A KEGG organism pathway
Organism: Achromobacter veterisilvae (Prokaryotes > Bacteria > Betaproteobacteria > Achromobacter)
Genes are placed on KEGG's reference pathway by orthology. The organism may not use every step.
Only part of this genome's gene assignments is listed here.

## Reactions
- Phosphoenolpyruvate <=> 3-Phosphonopyruvate (R00661, EC 5.4.2.9). Catalysed by phosphoenolpyruvate phosphomutase: WHX56_26760.

Name of this pathway: Biosynthesis of various antibiotics - Achromobacter veterisilvae
KEGG pathway avh00998
Class: Metabolism > Biosynthesis of other secondary metabolites
